AGORA2 Bifidobacterium adolescentis ERR1022320: Pyrimidine synthesis
Organism: Bifidobacterium adolescentis ERR1022320
12 reactions and 18 genes.

1. Carbamoyl-Phosphate Synthase (Glutamine-Hydrolysing), EC 6.3.5.5
   2 ATP + L-glutamine + H2O + Bicarbonate -> 2 ADP + Carbamoyl phosphate + L-glutamate + 2 H+ + phosphate  (cytosol)
   Genes: ERR1022320.contigs.RAST.CDS.845 and ERR1022320.contigs.RAST.CDS.846

2. aspartate carbamoyltransferase, EC 2.1.3.2
   L-aspartate + Carbamoyl phosphate -> N-Carbamoyl-L-aspartate + H+ + phosphate  (cytosol)
   Genes: ERR1022320.contigs.RAST.CDS.1043 or ERR1022320.contigs.RAST.CDS.1044

3. Dihydroorotase, EC 3.5.2.3
   (S)-dihydroorotate + H2O <-> N-Carbamoyl-L-aspartate + H+  (cytosol)
   Genes: ERR1022320.contigs.RAST.CDS.1045

4. CTP Synthase (Glutamine), EC 6.3.4.2
   ATP + L-glutamine + H2O + UTP -> ADP + CTP + L-glutamate + 2 H+ + phosphate  (cytosol)
   Genes: ERR1022320.contigs.RAST.CDS.990

5. dihydoorotic acid dehydrogenase (quinone8), EC 1.3.5.2
   (S)-dihydroorotate + Ubiquinone-8 -> Orotate + Ubiquinol-8  (cytosol)
   Genes: (ERR1022320.contigs.RAST.CDS.1048 and ERR1022320.contigs.RAST.CDS.1047) or (ERR1022320.contigs.RAST.CDS.1730 or ERR1022320.contigs.RAST.CDS.342)

6. Orotidine-5-phosphate pyrophosphate phosphoribosyltransferase, EC 2.4.2.10
   Orotate + 5-Phospho-alpha-D-ribose 1-diphosphate -> Orotidine 5-phosphate + Diphosphate  (cytosol)
   Genes: ERR1022320.contigs.RAST.CDS.1049

7. Orotidine-5-Phosphate Decarboxylase, EC 4.1.1.23
   H+ + Orotidine 5-phosphate -> CO2 + UMP  (cytosol)
   Genes: ERR1022320.contigs.RAST.CDS.847 or ERR1022320.contigs.RAST.CDS.1046

8. dihydroorotic acid (menaquinone-8), EC 1.3.5.2
   (S)-dihydroorotate + Menaquinone 8 -> Menaquinol 8 + Orotate  (cytosol)
   Genes: (ERR1022320.contigs.RAST.CDS.1047 and ERR1022320.contigs.RAST.CDS.1048) or (ERR1022320.contigs.RAST.CDS.1730 or ERR1022320.contigs.RAST.CDS.342)

9. Uridine Kinase (ATP:Uridine), EC 2.7.1.213, 2.7.1.48
   ATP + Uridine -> ADP + H+ + UMP  (cytosol)
   Genes: ERR1022320.contigs.RAST.CDS.958

10. uridine kinase (GTP:Uridine), EC 2.7.1.48
   GTP + Uridine -> GDP + H+ + UMP  (cytosol)
   Genes: ERR1022320.contigs.RAST.CDS.958

11. uridine kinase (ITP:Uridine), EC 2.7.1.48
   ITP(3-) + Uridine -> H+ + IDP(3-) + UMP  (cytosol)
   Genes: ERR1022320.contigs.RAST.CDS.958

12. yUMP synthetase, EC 4.2.1.70
   alpha-D-Ribose 5-phosphate + uracil <-> H2O + Pseudouridine 5-phosphate  (cytosol)
   Genes: (ERR1022320.contigs.RAST.CDS.651 and ERR1022320.contigs.RAST.CDS.644) or unknown genes and ERR1022320.contigs.RAST.CDS.1100 and unknown gene and ERR1022320.contigs.RAST.CDS.1532)

Genes: ERR1022320.contigs.RAST.CDS.1043, ERR1022320.contigs.RAST.CDS.1044, ERR1022320.contigs.RAST.CDS.845, ERR1022320.contigs.RAST.CDS.846, ERR1022320.contigs.RAST.CDS.990, ERR1022320.contigs.RAST.CDS.1048, ERR1022320.contigs.RAST.CDS.1047, ERR1022320.contigs.RAST.CDS.1730, ERR1022320.contigs.RAST.CDS.342, ERR1022320.contigs.RAST.CDS.1045, ERR1022320.contigs.RAST.CDS.847, ERR1022320.contigs.RAST.CDS.1046, ERR1022320.contigs.RAST.CDS.1049, ERR1022320.contigs.RAST.CDS.958, ERR1022320.contigs.RAST.CDS.651, ERR1022320.contigs.RAST.CDS.644, ERR1022320.contigs.RAST.CDS.1100, ERR1022320.contigs.RAST.CDS.1532